Ubiquinone biosynthesis in Caballeronia arvi

Class: Cofactor biosynthesis. Proteins placed by automatic annotation (unreviewed entries).

Member: chorismate lyase (EC 4.1.3.40). Genes: ubiC (AWB74_00916, A0A158FTK0)
  chorismate = 4-hydroxybenzoate + pyruvate [RHEA:16505]
Member: 4-hydroxybenzoate polyprenyltransferase (EC 2.5.1.39). Genes: ubiA (AWB74_03499, A0A158J7A3)
  all-trans-octaprenyl diphosphate + 4-hydroxybenzoate = 4-hydroxy-3-(all-trans-octaprenyl)benzoate + diphosphate [RHEA:27782]
Member: 2-methoxy-6-polyprenyl-1,4-benzoquinol methylase (EC 2.1.1.201); demethylmenaquinone methyltransferase (EC 2.1.1.163). Genes: ubiE (AWB74_02792, A0A158IPJ3)
  a 2-methoxy-6-(all-trans-polyprenyl)benzene-1,4-diol + S-adenosyl-L-methionine = a 5-methoxy-2-methyl-3-(all-trans-polyprenyl)benzene-1,4-diol + S-adenosyl-L-homocysteine + H(+) [RHEA:28286]
  a 2-demethylmenaquinol + S-adenosyl-L-methionine = a menaquinol + S-adenosyl-L-homocysteine + H(+) [RHEA:42640]
Member: 4-hydroxy-3-polyprenylbenzoate decarboxylase (EC 4.1.1.98). Genes: ubiD (AWB74_00825, A0A158FQ94)
  a 4-hydroxy-3-(all-trans-polyprenyl)benzoate + H(+) = a 2-(all-trans-polyprenyl)phenol + CO2 [RHEA:41680]
Member: 3-demethylubiquinol 3-O-methyltransferase (EC 2.1.1.64); 2-polyprenyl-6-hydroxyphenol methylase (EC 2.1.1.222). Genes: ubiG (AWB74_05297, A0A158KCM2)
  a 3-demethylubiquinol + S-adenosyl-L-methionine = a ubiquinol + S-adenosyl-L-homocysteine + H(+) [RHEA:44380]
  a 3-(all-trans-polyprenyl)benzene-1,2-diol + S-adenosyl-L-methionine = a 2-methoxy-6-(all-trans-polyprenyl)phenol + S-adenosyl-L-homocysteine + H(+) [RHEA:31411]
Member: 3-demethoxyubiquinol 3-hydroxylase (EC 1.14.99.60). Genes: coq7 (AWB74_07369, A0A158KYY1)
  a 5-methoxy-2-methyl-3-(all-trans-polyprenyl)benzene-1,4-diol + AH2 + O2 = a 3-demethylubiquinol + A + H2O [RHEA:50908]
Other members. Genes: AWB74_02598 (A0A158IKP6), ubiK (AWB74_02687, A0A158ILI3), ubiB (AWB74_02795, A0A158IPA3), ubiJ (AWB74_02794, A0A158IPK9), AWB74_03527 (A0A158J7H8), AWB74_06809 (A0A158KTM0)
